Pathway: Valine, leucine and isoleucine degradation - Gryllotalpicola protaetiae
KEGG pathway gry00280
Organism: Gryllotalpicola protaetiae (Prokaryotes > Bacteria > Actinomycetota > Gryllotalpicola)
Genes are placed on KEGG's reference pathway by orthology. The organism may not use every step.
Only part of this genome's gene assignments is listed here.
Class: Metabolism > Amino acid metabolism

## Reactions
- Enzyme N6-(dihydrolipoyl)lysine => Enzyme N6-(lipoyl)lysine. Enzyme N6-(dihydrolipoyl)lysine + NAD+ <=> Enzyme N6-(lipoyl)lysine + NADH + H+ (R07618, EC 1.8.1.4). Catalysed by dihydrolipoyl dehydrogenase: lpdA (D7I44_06275), lpdA (D7I44_16845).
- Acetyl-CoA <=> Acetoacetyl-CoA. 2 Acetyl-CoA <=> CoA + Acetoacetyl-CoA (R00238, EC 2.3.1.9). Catalysed by acetyl-CoA C-acetyltransferase: D7I44_14625.
- (S)-Methylmalonate semialdehyde => Methylmalonate. (S)-Methylmalonate semialdehyde + NAD+ + H2O <=> Methylmalonate + NADH + H+ (R03869, EC 1.2.1.3). Catalysed by aldehyde dehydrogenase (NAD+): D7I44_13850.
- 2-Methyl-3-oxopropanoate => Propanoyl-CoA. 2-Methyl-3-oxopropanoate + CoA + NAD+ <=> Propanoyl-CoA + CO2 + NADH + H+ (R00922, EC 1.2.1.27). Catalysed by malonate-semialdehyde dehydrogenase (acetylating) / methylmalonate-semialdehyde dehydrogenase: D7I44_05595.
- L-3-Aminoisobutanoate <=> (S)-Methylmalonate semialdehyde. L-3-Aminoisobutanoate + 2-Oxoglutarate <=> (S)-Methylmalonate semialdehyde + L-Glutamate (R04188, EC 2.6.1.22). Catalysed by 4-aminobutyrate aminotransferase / (S)-3-amino-2-methylpropionate transaminase / 5-aminovalerate transaminase: gabT (D7I44_14825).
